Organism: Tripterygium wilfordii
Source: MapMan bin assignment (PLAZA 5.0)

Genes assigned to this bin (13):
TWI39G1129, TWI39G0502, TWI63G1821, TWI59G0515, TWI12G1159, TWI32G0270, TWI59G0392, TWI39G1281, TWI75G0507, TWI79G0277, TWI34G1142, TWI18G0028, TWI34G1975

MapMan bin: Protein modification > phosphorylation > TKL protein kinase superfamily > RLCK-IX receptor-like protein kinase families > receptor-like protein kinase (RLCK-IXb)
Identifier: 18.4.1.39.2
Parent bin: Protein modification > phosphorylation > TKL protein kinase superfamily > RLCK-IX receptor-like protein kinase families
